Nitrogen metabolism - Akkermansia massiliensis
KEGG pathway amak00910
Organism: Akkermansia massiliensis (Prokaryotes > Bacteria > Verrucomicrobiota > Akkermansia)
Genes are placed on KEGG's reference pathway by orthology. The organism may not use every step.
Class: Metabolism > Energy metabolism

The biological process of the nitrogen cycle is a complex interplay among different microorganisms catalyzing different reactions, where nitrogen is found in various oxidation states ranging from +5 in nitrate to -3 in ammonia. The core nitrogen cycle involves four reduction pathways and two oxidation pathways. Nitrogen fixation is the process of reducing atmospheric molecular nitrogen to ammonia, a biologically useful reduced form incorporated into amino acids and other vital compounds. The ability of fixing atmospheric nitrogen by the nitrogenase enzyme complex is present in restricted prokaryotes (diazotrophs). The other reduction pathways are assimilatory nitrate reduction and dissimilatory nitrate reduction both for conversion to ammonia, and denitrification. Denitrification is a respiration in which nitrate or nitrite is reduced as a terminal electron acceptor under low oxygen or anoxic conditions, producing gaseous nitrogen compounds (N2, NO and N2O) to the atmosphere. The two oxidation pathways are nitrification and anaerobic ammonium oxidation (anammox). Nitrification is the oxidation of ammonia (NH3) with oxygen into nitrite followed by the oxidation of nitrite into nitrate. The first step is performed by ammonia-oxidizing microorganisms (e.g., Nitrosomonas and Nitrosococcus) and the second step by nitrite-oxidizing microorganisms (e.g., Nitrobacter). Anammox is a biochemical process of oxidizing ammonium (NH4+) into dinitrogen gas (N2) using nitrite as an electron acceptor. It occurs in the anammoxosome, a membrane bound compartment inside the cytoplasm, of anammox bacteria (e.g., Planctomycetes).

## Reactions
  Ammonia => L-Glutamine. ATP + L-Glutamate + Ammonia <=> ADP + Orthophosphate + L-Glutamine (R00253, EC 6.3.1.2). Catalysed by glutamine synthetase: J5W79_02280, J5W79_03480.
  L-Glutamate <=> Ammonia. L-Glutamate + NADP+ + H2O <=> 2-Oxoglutarate + Ammonia + NADPH + H+ (R00248, EC 1.4.1.13, 1.4.1.4). Catalysed by glutamate dehydrogenase (NADP+): gdhA (J5W79_10550); glutamate synthase (NADPH) large chain: gltB (J5W79_02275).
  L-Glutamine => L-Glutamate. 2 L-Glutamate + NADP+ <=> L-Glutamine + 2-Oxoglutarate + NADPH + H+ (R00114, EC 1.4.1.13). Catalysed by glutamate synthase (NADPH) large chain: gltB.
